A KEGG organism pathway
Organism: Ovis aries (sheep) (Eukaryotes > Animals > Mammals > Artiodactyla)
Derived from the reference map by orthology, which does not show that the pathway is active here.

Reaction sequence 1 (genes listed for only part of it)
1) 5-Phospho-alpha-D-ribose 1-diphosphate + L-Glutamine => 5-Phosphoribosylamine. 5-Phosphoribosylamine + Diphosphate + L-Glutamate <=> L-Glutamine + 5-Phospho-alpha-D-ribose 1-diphosphate + H2O (R01072, EC 2.4.2.14). Catalysed by amidophosphoribosyltransferase: PPAT (101109095), 114110625.
2) 5-Phosphoribosylamine => 5'-Phosphoribosylglycinamide. ATP + 5-Phosphoribosylamine + Glycine <=> ADP + Orthophosphate + 5'-Phosphoribosylglycinamide (R04144, EC 6.3.4.13). Catalysed by phosphoribosylamine--glycine ligase / phosphoribosylglycinamide formyltransferase / phosphoribosylformylglycinamidine cyclo-ligase: GART (101121731).
3) 5'-Phosphoribosylglycinamide => 5'-Phosphoribosyl-N-formylglycinamide. 10-Formyltetrahydrofolate + 5'-Phosphoribosylglycinamide <=> Tetrahydrofolate + 5'-Phosphoribosyl-N-formylglycinamide (R04325, EC 2.1.2.2). Catalysed by phosphoribosylamine--glycine ligase / phosphoribosylglycinamide formyltransferase / phosphoribosylformylglycinamidine cyclo-ligase: GART.
4) 5'-Phosphoribosyl-N-formylglycinamide => 2-(Formamido)-N1-(5'-phosphoribosyl)acetamidine. ATP + 5'-Phosphoribosyl-N-formylglycinamide + L-Glutamine + H2O <=> ADP + Orthophosphate + 2-(Formamido)-N1-(5'-phosphoribosyl)acetamidine + L-Glutamate (R04463, EC 6.3.5.3). Catalysed by phosphoribosylformylglycinamidine synthase: PFAS (101122962).
5) 2-(Formamido)-N1-(5'-phosphoribosyl)acetamidine => Aminoimidazole ribotide. ATP + 2-(Formamido)-N1-(5'-phosphoribosyl)acetamidine <=> ADP + Orthophosphate + Aminoimidazole ribotide (R04208, EC 6.3.3.1). Catalysed by phosphoribosylamine--glycine ligase / phosphoribosylglycinamide formyltransferase / phosphoribosylformylglycinamidine cyclo-ligase: GART.
6) Aminoimidazole ribotide => 5-Carboxyamino-1-(5-phospho-D-ribosyl)imidazole. Reaction R07404. No gene is listed for this step.
7) 5-Carboxyamino-1-(5-phospho-D-ribosyl)imidazole <=> 1-(5-Phospho-D-ribosyl)-5-amino-4-imidazolecarboxylate. Reaction R07405. No gene is listed for this step.
  Alternative to steps 6-7: Aminoimidazole ribotide <=> 1-(5-Phospho-D-ribosyl)-5-amino-4-imidazolecarboxylate. 1-(5-Phospho-D-ribosyl)-5-amino-4-imidazolecarboxylate <=> Aminoimidazole ribotide + CO2 (R04209, EC 4.1.1.21). Catalysed by phosphoribosylaminoimidazole carboxylase / phosphoribosylaminoimidazole-succinocarboxamide synthase: 101115345, PAICS (101117419).
8) 1-(5-Phospho-D-ribosyl)-5-amino-4-imidazolecarboxylate <=> 1-(5'-Phosphoribosyl)-5-amino-4-(N-succinocarboxamide)-imidazole. ATP + 1-(5-Phospho-D-ribosyl)-5-amino-4-imidazolecarboxylate + L-Aspartate <=> ADP + Orthophosphate + 1-(5'-Phosphoribosyl)-5-amino-4-(N-succinocarboxamide)-imidazole (R04591, EC 6.3.2.6). Catalysed by phosphoribosylaminoimidazole carboxylase / phosphoribosylaminoimidazole-succinocarboxamide synthase: 101115345, PAICS.
9) 1-(5'-Phosphoribosyl)-5-amino-4-(N-succinocarboxamide)-imidazole <=> 1-(5'-Phosphoribosyl)-5-amino-4-imidazolecarboxamide. 1-(5'-Phosphoribosyl)-5-amino-4-(N-succinocarboxamide)-imidazole <=> Fumarate + 1-(5'-Phosphoribosyl)-5-amino-4-imidazolecarboxamide (R04559, EC 4.3.2.2). Catalysed by adenylosuccinate lyase: ADSL (101108120).
10) 1-(5'-Phosphoribosyl)-5-amino-4-imidazolecarboxamide => 1-(5'-Phosphoribosyl)-5-formamido-4-imidazolecarboxamide. 10-Formyltetrahydrofolate + 1-(5'-Phosphoribosyl)-5-amino-4-imidazolecarboxamide <=> Tetrahydrofolate + 1-(5'-Phosphoribosyl)-5-formamido-4-imidazolecarboxamide (R04560, EC 2.1.2.3). Catalysed by phosphoribosylaminoimidazolecarboxamide formyltransferase / IMP cyclohydrolase: ATIC (101105137).
11) 1-(5'-Phosphoribosyl)-5-formamido-4-imidazolecarboxamide <=> IMP. IMP + H2O <=> 1-(5'-Phosphoribosyl)-5-formamido-4-imidazolecarboxamide (R01127, EC 3.5.4.10). Catalysed by phosphoribosylaminoimidazolecarboxamide formyltransferase / IMP cyclohydrolase: ATIC.

Reaction sequence 2
1) AMP => IMP. AMP + H2O <=> IMP + Ammonia (R00181, EC 3.5.4.6). Catalysed by AMP deaminase: AMPD1 (101102023), AMPD3 (101103503), AMPD2 (101107149).
2) IMP => Inosine. IMP + H2O <=> Inosine + Orthophosphate (R01126, EC 3.1.3.5). Catalysed by 5'-nucleotidase: NT5C1B (101102216), NT5DC4 (101106763), NT5C2 (101110104), NT5M (101113423), NT5C1A (101119593), NT5C (101121951); 5'-nucleotidase: NT5E (101116406).
3) From the substrate of step 1: AMP => Adenosine. AMP + H2O <=> Adenosine + Orthophosphate (R00183, EC 3.1.3.5). Catalysed by 5'-nucleotidase: NT5C1B, NT5DC4, NT5C2, NT5M, NT5C1A, NT5C; 5'-nucleotidase: NT5E.
4) Adenosine => Inosine. Adenosine + H2O <=> Inosine + Ammonia (R01560, EC 3.5.4.4). Catalysed by adenosine deaminase: ADA (101106352); purine-nucleoside/S-methyl-5'-thioadenosine phosphorylase / adenosine deaminase: LACC1 (101109625); adenosine deaminase CECR1: ADA2 (101121925).
5) Inosine <=> Hypoxanthine. Inosine + Orthophosphate <=> Hypoxanthine + alpha-D-Ribose 1-phosphate (R01863, EC 2.4.2.1). Catalysed by purine-nucleoside phosphorylase: 101105064, 114114873; purine-nucleoside/S-methyl-5'-thioadenosine phosphorylase / adenosine deaminase: LACC1.
6) Hypoxanthine => Xanthine. Hypoxanthine + NAD+ + H2O <=> Xanthine + NADH + H+ (R01768, EC 1.17.1.4). Catalysed by xanthine dehydrogenase/oxidase: XDH (780499). Alternatively: Hypoxanthine + Oxygen + H2O <=> Xanthine + Hydrogen peroxide (R01769, EC 1.17.3.2). Catalysed by xanthine dehydrogenase/oxidase: XDH.
7) Xanthine => Urate. Xanthine + NAD+ + H2O <=> Urate + NADH + H+ (R02103, EC 1.17.1.4). Catalysed by xanthine dehydrogenase/oxidase: XDH. Alternatively: Xanthine + H2O + Oxygen <=> Urate + Hydrogen peroxide (R02107, EC 1.17.3.2). Catalysed by xanthine dehydrogenase/oxidase: XDH.

Reaction sequence 3
1) IMP => N6-(1,2-Dicarboxyethyl)-AMP. GTP + IMP + L-Aspartate <=> GDP + Orthophosphate + N6-(1,2-Dicarboxyethyl)-AMP (R01135, EC 6.3.4.4). Catalysed by adenylosuccinate synthase: ADSS1 (101103928), ADSS2 (101107881).
2) N6-(1,2-Dicarboxyethyl)-AMP => AMP. N6-(1,2-Dicarboxyethyl)-AMP <=> Fumarate + AMP (R01083, EC 4.3.2.2). Catalysed by adenylosuccinate lyase: ADSL.
3) AMP <=> ADP. ATP + AMP <=> 2 ADP (R00127, EC 2.7.4.3). Catalysed by adenylate kinase: AK1 (100302085), AK4 (101103031), AK2 (101110653), AK8 (101113475), AK7 (101121552), AK5 (101121984); adenylate kinase: AK6 (102238525); adenylate/nucleoside-diphosphate kinase: AK9 (101107607). Alternatively: Nucleoside triphosphate + AMP <=> NDP + ADP (R00333, EC 2.7.4.10). Catalysed by nucleoside-triphosphate--adenylate kinase: AK3 (101113201).
4) ADP <=> ATP. ATP + NDP <=> ADP + Nucleoside triphosphate (R00331, EC 2.7.4.6). Catalysed by nucleoside-diphosphate kinase: 101102072, NME4 (101109849), NME7 (101122612), 105601873, NME6 (114108623), NME3 (114110642); adenylate/nucleoside-diphosphate kinase: AK9.

Reaction sequence 4
1) IMP => Xanthosine 5'-phosphate. IMP + NAD+ + H2O <=> Xanthosine 5'-phosphate + NADH + H+ (R01130, EC 1.1.1.205). Catalysed by IMP dehydrogenase: IMPDH1 (101104144), IMPDH2 (101107823).
2) Xanthosine 5'-phosphate => GMP. ATP + Xanthosine 5'-phosphate + Ammonia <=> AMP + Diphosphate + GMP (R01230, EC 6.3.5.2). Catalysed by GMP synthase (glutamine-hydrolysing): GMPS (101111850). Alternatively: ATP + Xanthosine 5'-phosphate + L-Glutamine + H2O <=> AMP + Diphosphate + GMP + L-Glutamate (R01231, EC 6.3.5.2). Catalysed by GMP synthase (glutamine-hydrolysing): GMPS.
3) GMP <=> GDP. ATP + GMP <=> ADP + GDP (R00332, EC 2.7.4.8). Catalysed by guanylate kinase: GUK1 (101122598).
4) GDP <=> GTP. ATP + GDP <=> ADP + GTP (R00330, EC 2.7.4.6). Catalysed by nucleoside-diphosphate kinase: 101102072, NME4, NME7, 105601873, NME6, NME3; adenylate/nucleoside-diphosphate kinase: AK9.

Reaction sequence 5
1) GMP => Guanosine. GMP + H2O <=> Guanosine + Orthophosphate (R01227, EC 3.1.3.5). Catalysed by 5'-nucleotidase: NT5C1B, NT5DC4, NT5C2, NT5M, NT5C1A, NT5C; 5'-nucleotidase: NT5E.
2) Guanosine <=> Guanine. Guanosine + Orthophosphate <=> Guanine + alpha-D-Ribose 1-phosphate (R02147, EC 2.4.2.1). Catalysed by purine-nucleoside phosphorylase: 101105064, 114114873; purine-nucleoside/S-methyl-5'-thioadenosine phosphorylase / adenosine deaminase: LACC1.
3) Guanine => Xanthine. Guanine + H2O <=> Xanthine + Ammonia (R01676, EC 3.5.4.3). Catalysed by guanine deaminase: GDA (101123530).
4) Xanthine => Urate. Reaction R02103 (XDH), as in step 7 of reaction sequence 2. Alternatively: Reaction R02107 (XDH), as in step 7 of reaction sequence 2.

Reaction sequence 6
1) ADP => dADP. dADP + Thioredoxin disulfide + H2O <=> Thioredoxin + ADP (R02017, EC 1.17.4.1). Catalysed by ribonucleoside-diphosphate reductase subunit M1: RRM1 (101116171); ribonucleoside-diphosphate reductase subunit M2: RRM2 (101118093), RRM2B (101123639), 114118388.
2) dADP <=> dATP. ATP + dADP <=> ADP + dATP (R01137, EC 2.7.4.6). Catalysed by nucleoside-diphosphate kinase: 101102072, NME4, NME7, 105601873, NME6, NME3; adenylate/nucleoside-diphosphate kinase: AK9.
3) New starting compound: GDP => dGDP. dGDP + Thioredoxin disulfide + H2O <=> GDP + Thioredoxin (R02019, EC 1.17.4.1). Catalysed by ribonucleoside-diphosphate reductase subunit M1: RRM1; ribonucleoside-diphosphate reductase subunit M2: RRM2, RRM2B, 114118388.
4) dGDP <=> dGTP. ATP + dGDP <=> ADP + dGTP (R01857, EC 2.7.4.6). Catalysed by nucleoside-diphosphate kinase: 101102072, NME4, NME7, 105601873, NME6, NME3; adenylate/nucleoside-diphosphate kinase: AK9.
5) New starting compound: CDP => dCDP. dCDP + Thioredoxin disulfide + H2O <=> Thioredoxin + CDP (R02024, EC 1.17.4.1). Catalysed by ribonucleoside-diphosphate reductase subunit M1: RRM1; ribonucleoside-diphosphate reductase subunit M2: RRM2, RRM2B, 114118388.
6) dCDP => dCTP. ATP + dCDP <=> ADP + dCTP (R02326, EC 2.7.4.6). Catalysed by nucleoside-diphosphate kinase: 101102072, NME4, NME7, 105601873, NME6, NME3; adenylate/nucleoside-diphosphate kinase: AK9.
7) New starting compound: UDP => dUDP. dUDP + Thioredoxin disulfide + H2O <=> Thioredoxin + UDP (R02018, EC 1.17.4.1). Catalysed by ribonucleoside-diphosphate reductase subunit M1: RRM1; ribonucleoside-diphosphate reductase subunit M2: RRM2, RRM2B, 114118388.
8) dUDP => dUTP. ATP + dUDP <=> ADP + dUTP (R02331, EC 2.7.4.6). Catalysed by nucleoside-diphosphate kinase: 101102072, NME4, NME7, 105601873, NME6, NME3; adenylate/nucleoside-diphosphate kinase: AK9.

Reaction sequence 7 (genes listed for only part of it)
1) Xanthine => Urate. Reaction R02103 (XDH), as in step 7 of reaction sequence 2. Alternatively: Reaction R02107 (XDH), as in step 7 of reaction sequence 2.
2) Urate => 5-Hydroxyisourate. Urate + Oxygen + H2O <=> 5-Hydroxyisourate + Hydrogen peroxide (R02106, EC 1.7.3.3). Catalysed by urate oxidase: 101109838.
3) 5-Hydroxyisourate => 5-Hydroxy-2-oxo-4-ureido-2,5-dihydro-1H-imidazole-5-carboxylate. 5-Hydroxyisourate + H2O <=> 5-Hydroxy-2-oxo-4-ureido-2,5-dihydro-1H-imidazole-5-carboxylate (R06601, EC 3.5.2.17). Catalysed by 5-hydroxyisourate hydrolase: 101109035.
4) 5-Hydroxy-2-oxo-4-ureido-2,5-dihydro-1H-imidazole-5-carboxylate => (S)-Allantoin. 5-Hydroxy-2-oxo-4-ureido-2,5-dihydro-1H-imidazole-5-carboxylate <=> (S)-Allantoin + CO2 (R06604, EC 4.1.1.97). Catalysed by 2-oxo-4-hydroxy-4-carboxy-5-ureidoimidazoline decarboxylase: URAD (101112581).
5) (S)-Allantoin <=> Allantoate. Reaction R02425. No gene is listed for this step.
6) Allantoate <=> Urea. Allantoate + H2O <=> (S)-Ureidoglycolate + Urea (R02422, EC 3.5.3.4). Catalysed by allantoicase: ALLC (101121064).

Further reactions
  D-Ribose 5-phosphate => 5-Phospho-alpha-D-ribose 1-diphosphate. ATP + D-Ribose 5-phosphate <=> AMP + 5-Phospho-alpha-D-ribose 1-diphosphate (R01049, EC 2.7.6.1). Catalysed by ribose-phosphate pyrophosphokinase: PRPS1L1 (101106518), PRPS1 (101115347), PRPS2 (101121663).
  1-(5'-Phosphoribosyl)-5-amino-4-imidazolecarboxamide <=> 5-Amino-4-imidazolecarboxyamide. 1-(5'-Phosphoribosyl)-5-amino-4-imidazolecarboxamide + Diphosphate <=> 5-Amino-4-imidazolecarboxyamide + 5-Phospho-alpha-D-ribose 1-diphosphate (R04378, EC 2.4.2.7). Catalysed by adenine phosphoribosyltransferase: APRT (101108335).
  Hypoxanthine => IMP. IMP + Diphosphate <=> Hypoxanthine + 5-Phospho-alpha-D-ribose 1-diphosphate (R01132, EC 2.4.2.8). Catalysed by hypoxanthine phosphoribosyltransferase: HPRT1 (100188975), 101109657.
  Adenine <=> Deoxyadenosine. Deoxyadenosine + Orthophosphate <=> Adenine + 2-Deoxy-D-ribose 1-phosphate (R02557, EC 2.4.2.1). Catalysed by purine-nucleoside phosphorylase: 101105064, 114114873.
  Deoxyadenosine => dAMP. ATP + Deoxyadenosine <=> ADP + dAMP (R02089, EC 2.7.1.76). Catalysed by deoxycitidine/deoxyadenosine/deoxyguanosine kinase: DCK (101123378).
  dAMP <=> dADP. ATP + dAMP <=> ADP + dADP (R01547, EC 2.7.4.3). Catalysed by adenylate kinase: AK1, AK4, AK2, AK8, AK7, AK5; adenylate kinase: AK6; adenylate/nucleoside-diphosphate kinase: AK9.
  dAMP <=> Deoxyadenosine. dAMP + H2O <=> Deoxyadenosine + Orthophosphate (R02088, EC 3.1.3.5, 3.1.3.89). Catalysed by 5'-nucleotidase: NT5C1B, NT5DC4, NT5C2, NT5M, NT5C1A, NT5C; 5'-deoxynucleotidase: HDDC2 (101118619); 5'-nucleotidase: NT5E.
  Deoxyadenosine => Deoxyinosine. Deoxyadenosine + H2O <=> Deoxyinosine + Ammonia (R02556, EC 3.5.4.4). Catalysed by adenosine deaminase: ADA; adenosine deaminase CECR1: ADA2.
  Deoxyinosine <=> Hypoxanthine. Deoxyinosine + Orthophosphate <=> Hypoxanthine + 2-Deoxy-D-ribose 1-phosphate (R02748, EC 2.4.2.1). Catalysed by purine-nucleoside phosphorylase: 101105064, 114114873.
  Adenine => 8-Hydroxyadenine. Adenine + NAD+ + H2O <=> 8-Hydroxyadenine + NADH + H+ (R12987, EC 1.17.1.4). Catalysed by xanthine dehydrogenase/oxidase: XDH.
  8-Hydroxyadenine => 2,8-Dihydroxyadenine. 8-Hydroxyadenine + NAD+ + H2O <=> 2,8-Dihydroxyadenine + NADH + H+ (R12988, EC 1.17.1.4). Catalysed by xanthine dehydrogenase/oxidase: XDH.
  8-Hydroxyadenine => 2,8-Dihydroxyadenine. 8-Hydroxyadenine + H2O + Oxygen <=> 2,8-Dihydroxyadenine + Hydrogen peroxide (R12990, EC 1.17.3.2). Catalysed by xanthine dehydrogenase/oxidase: XDH.
  Adenine => 8-Hydroxyadenine. Adenine + H2O + Oxygen <=> 8-Hydroxyadenine + Hydrogen peroxide (R12989, EC 1.17.3.2). Catalysed by xanthine dehydrogenase/oxidase: XDH.
  AMP <=> Adenine. AMP + Diphosphate <=> Adenine + 5-Phospho-alpha-D-ribose 1-diphosphate (R00190, EC 2.4.2.7). Catalysed by adenine phosphoribosyltransferase: APRT.
  Adenosine <=> AMP. ATP + Adenosine <=> ADP + AMP (R00185, EC 2.7.1.20). Catalysed by adenosine kinase: ADK (101122324).
  Adenosine <=> Adenine. Adenosine + Orthophosphate <=> Adenine + alpha-D-Ribose 1-phosphate (R01561, EC 2.4.2.1). Catalysed by purine-nucleoside phosphorylase: 101105064, 114114873; purine-nucleoside/S-methyl-5'-thioadenosine phosphorylase / adenosine deaminase: LACC1.
  Xanthine => Xanthosine 5'-phosphate. Xanthosine 5'-phosphate + Diphosphate <=> Xanthine + 5-Phospho-alpha-D-ribose 1-diphosphate (R02142, EC 2.4.2.8). Catalysed by hypoxanthine phosphoribosyltransferase: HPRT1, 101109657.
  Xanthosine 5'-phosphate => Xanthosine. Xanthosine 5'-phosphate + H2O <=> Xanthosine + Orthophosphate (R02719, EC 3.1.3.5). Catalysed by 5'-nucleotidase: NT5C1B, NT5DC4, NT5C2, NT5M, NT5C1A, NT5C; 5'-nucleotidase: NT5E.
  Xanthosine <=> Xanthine. Xanthosine + Orthophosphate <=> Xanthine + alpha-D-Ribose 1-phosphate (R02297, EC 2.4.2.1). Catalysed by purine-nucleoside phosphorylase: 101105064, 114114873.
  ADP => AMP. ADP + H2O <=> AMP + Orthophosphate (R00122, EC 3.6.1.5). Catalysed by apyrase: 101107489, ENTPD3 (101114471), ENTPD8 (105612430).
  P1,P4-Bis(5'-adenosyl)tetraphosphate => ATP. P1,P4-Bis(5'-adenosyl)tetraphosphate + H2O <=> ATP + AMP (R00184, EC 3.6.1.17). Catalysed by bis(5'-nucleosidyl)-tetraphosphatase: NUDT2 (101123091).
  ATP => ADP. ATP + H2O <=> ADP + Orthophosphate (R00086, EC 3.6.1.15, 3.6.1.5, 3.6.1.-). Catalysed by adenosinetriphosphatase: ENTPD2 (101110915); apyrase: 101107489, ENTPD3, ENTPD8; nucleoside-triphosphatase: NTPCR (101112698).
  ATP => AMP. ATP + H2O <=> AMP + Diphosphate (R00087, EC 3.6.1.9). Catalysed by ectonucleotide pyrophosphatase/phosphodiesterase family member 1/3: ENPP3 (101122795), ENPP1 (101123048).
  ATP => 3',5'-Cyclic AMP. ATP <=> 3',5'-Cyclic AMP + Diphosphate (R00089, EC 4.6.1.1). Catalysed by adenylate cyclase 1: ADCY1 (101117327); adenylate cyclase 2: ADCY2 (101102089); adenylate cyclase 3: ADCY3 (101108203); adenylate cyclase 4: ADCY4 (101119139); adenylate cyclase 5: ADCY5 (105602258); adenylate cyclase 6: ADCY6 (101105735); adenylate cyclase 7: ADCY7 (101112667); adenylate cyclase 8: ADCY8 (101121944); adenylate cyclase 9: ADCY9 (101122401); adenylate cyclase 10: 101108001, ADCY10 (101111248).
  3',5'-Cyclic AMP => AMP. 3',5'-Cyclic AMP + H2O <=> AMP (R00191, EC 3.1.4.17, 3.1.4.53). Catalysed by cAMP-specific phosphodiesterase 4: PDE4D (101108953), PDE4C (101111282), PDE4B (101111757), 101117505; cGMP-inhibited 3',5'-cyclic phosphodiesterase B: PDE3B (101121291); dual 3',5'-cyclic-AMP and -GMP phosphodiesterase 11: PDE11A (101103537); calcium/calmodulin-dependent 3',5'-cyclic nucleotide phosphodiesterase: PDE1B (101118773), PDE1A (101119369), PDE1C (101121508); cGMP-dependent 3',5'-cyclic phosphodiesterase: PDE2A (101122722); high affinity cAMP-specific 3',5'-cyclic phosphodiesterase 7: PDE7B (101111290), PDE7A (101120417); high affinity cAMP-specific and IBMX-insensitive 3',5'-cyclic phosphodiesterase 8: PDE8A (101105363), PDE8B (101107286); cAMP and cAMP-inhibited cGMP 3',5'-cyclic phosphodiesterase 10: PDE10A (101114027); cGMP-inhibited 3',5'-cyclic phosphodiesterase A: PDE3A (101115870).
  GMP => IMP. IMP + Ammonia + NADP+ <=> GMP + NADPH + H+ (R01134, EC 1.7.1.7). Catalysed by GMP reductase: GMPR (101102594), GMPR2 (101114524).
  Guanine => GMP. GMP + Diphosphate <=> Guanine + 5-Phospho-alpha-D-ribose 1-diphosphate (R01229, EC 2.4.2.8). Catalysed by hypoxanthine phosphoribosyltransferase: HPRT1, 101109657.
  GDP => GMP. GDP + H2O <=> GMP + Orthophosphate (R00328, EC 3.6.1.5, 3.6.1.6). Catalysed by apyrase: 101107489, ENTPD3, ENTPD8; ectonucleoside triphosphate diphosphohydrolase 5/6: ENTPD6 (101104845), ENTPD5 (101105824); soluble calcium-activated nucleotidase 1: CANT1 (101122609); ectonucleoside triphosphate diphosphohydrolase 4: ENTPD4 (101120555).
  dGTP => dGMP. dGTP + H2O <=> dGMP + Diphosphate (R01855, EC 3.6.1.-). Catalysed by XTP/dITP diphosphohydrolase: ITPA (101121956).
  dGMP <=> Deoxyguanosine. dGMP + H2O <=> Deoxyguanosine + Orthophosphate (R01968, EC 3.1.3.5, 3.1.3.89). Catalysed by 5'-nucleotidase: NT5C1B, NT5DC4, NT5C2, NT5M, NT5C1A, NT5C; 5'-deoxynucleotidase: HDDC2; 5'-nucleotidase: NT5E.
  Deoxyguanosine <=> dGMP. ATP + Deoxyguanosine <=> ADP + dGMP (R01967, EC 2.7.1.113). Catalysed by deoxycitidine/deoxyadenosine/deoxyguanosine kinase: DCK; deoxyguanosine kinase: DGUOK (101114690).
  dGMP <=> dGDP. ATP + dGMP <=> ADP + dGDP (R02090, EC 2.7.4.8). Catalysed by guanylate kinase: GUK1.
  N6-Succino-2-amino-2'-deoxyadenylate => dZMP. N6-Succino-2-amino-2'-deoxyadenylate <=> dZMP + Fumarate (R12851, EC 4.3.2.2). Catalysed by adenylosuccinate lyase: ADSL.
  dZMP => dZDP. dZMP + ATP <=> dZDP + ADP (R12852, EC 2.7.4.8). Catalysed by guanylate kinase: GUK1.
  dZDP => dZTP. dZDP + ATP <=> dZTP + ADP (R12853, EC 2.7.4.6). Catalysed by nucleoside-diphosphate kinase: 101102072, NME4, NME7, 105601873, NME6, NME3.
  Deoxyguanosine <=> Guanine. Deoxyguanosine + Orthophosphate <=> Guanine + 2-Deoxy-D-ribose 1-phosphate (R01969, EC 2.4.2.1). Catalysed by purine-nucleoside phosphorylase: 101105064, 114114873.
  GTP => GDP. GTP + H2O <=> GDP + Orthophosphate (R00335, EC 3.6.1.5). Catalysed by apyrase: 101107489, ENTPD3, ENTPD8.
  GTP => GMP. GTP + H2O <=> GMP + Diphosphate (R00426, EC 3.6.1.9). Catalysed by ectonucleotide pyrophosphatase/phosphodiesterase family member 1/3: ENPP3, ENPP1.
  Guanosine 3'-diphosphate 5'-triphosphate <=> Guanosine 3',5'-bis(diphosphate). Guanosine 3'-diphosphate 5'-triphosphate + H2O <=> Guanosine 3',5'-bis(diphosphate) + Orthophosphate (R03409, EC 3.6.1.11). Catalysed by exopolyphosphatase: PRUNE1 (101117814).
  Guanosine 3',5'-bis(diphosphate) <=> GDP. Guanosine 3',5'-bis(diphosphate) + H2O <=> GDP + Diphosphate (R00336, EC 3.1.7.2). Catalysed by guanosine-3',5'-bis(diphosphate) 3'-pyrophosphohydrolase: HDDC3 (101106548).
  GTP => 3',5'-Cyclic GMP. GTP <=> 3',5'-Cyclic GMP + Diphosphate (R00434, EC 4.6.1.1, 4.6.1.2). Catalysed by adenylate cyclase 1: ADCY1; adenylate cyclase 2: ADCY2; adenylate cyclase 3: ADCY3; adenylate cyclase 4: ADCY4; adenylate cyclase 5: ADCY5; adenylate cyclase 6: ADCY6; adenylate cyclase 7: ADCY7; adenylate cyclase 8: ADCY8; adenylate cyclase 9: ADCY9; adenylate cyclase 10: 101108001, ADCY10; guanylate cyclase soluble subunit alpha: GUCY1A2 (101104339), GUCY1A1 (101110000); guanylate cyclase soluble subunit beta: 101106088, GUCY1B1 (443165); heat-stable enterotoxin receptor: GUCY2C (101108212); guanylate cyclase 2D/E: 101109482, GUCY2D (101120932); guanylate cyclase 2F: GUCY2F (101112033); atrial natriuretic peptide receptor 1: NPR1 (101123436); atrial natriuretic peptide receptor 2: NPR2 (101112950).
  3',5'-Cyclic GMP => GMP. 3',5'-Cyclic GMP + H2O <=> GMP (R01234, EC 3.1.4.17, 3.1.4.35). Catalysed by rod cGMP-specific 3',5'-cyclic phosphodiesterase subunit alpha: PDE6A (101122024); cGMP-inhibited 3',5'-cyclic phosphodiesterase B: PDE3B; dual 3',5'-cyclic-AMP and -GMP phosphodiesterase 11: PDE11A; calcium/calmodulin-dependent 3',5'-cyclic nucleotide phosphodiesterase: PDE1B, PDE1A, PDE1C; rod cGMP-specific 3',5'-cyclic phosphodiesterase subunit beta: PDE6B (101108490); cone cGMP-specific 3',5'-cyclic phosphodiesterase subunit alpha': PDE6C (101104795); retinal rod rhodopsin-sensitive cGMP 3',5'-cyclic phosphodiesterase subunit delta: PDE6D (101108369); retinal rod rhodopsin-sensitive cGMP 3',5'-cyclic phosphodiesterase subunit gamma: PDE6G (101117520); retinal cone rhodopsin-sensitive cGMP 3',5'-cyclic phosphodiesterase subunit gamma: PDE6H (101105813); high affinity cGMP-specific 3',5'-cyclic phosphodiesterase 9: PDE9A (101121743); cGMP-specific 3',5'-cyclic phosphodiesterase: PDE5A (101109357); cGMP-dependent 3',5'-cyclic phosphodiesterase: PDE2A; cAMP and cAMP-inhibited cGMP 3',5'-cyclic phosphodiesterase 10: PDE10A; cGMP-inhibited 3',5'-cyclic phosphodiesterase A: PDE3A.
  GTP => P1,P4-Bis(5'-guanosyl) tetraphosphate. P1,P4-Bis(5'-guanosyl) tetraphosphate + H2O <=> GTP + GMP (R01232, EC 3.6.1.17). Catalysed by bis(5'-nucleosidyl)-tetraphosphatase: NUDT2.
  P1,P3-Bis(5'-adenosyl) triphosphate => ADP. P1,P3-Bis(5'-adenosyl) triphosphate + H2O <=> ADP + AMP (R00187, EC 3.6.1.29). Catalysed by bis(5'-adenosyl)-triphosphatase: FHIT (100307043); ectonucleotide pyrophosphatase/phosphodiesterase family member 4: ENPP4 (101119767).
  ITP => IDP. ITP + H2O <=> IDP + Orthophosphate (R00719, EC 3.6.1.5). Catalysed by apyrase: 101107489, ENTPD3, ENTPD8.
  IDP <=> ITP. ATP + IDP <=> ADP + ITP (R00722, EC 2.7.4.6). Catalysed by nucleoside-diphosphate kinase: 101102072, NME4, NME7, 105601873, NME6, NME3; adenylate/nucleoside-diphosphate kinase: AK9.
  ITP => IMP. ITP + H2O <=> IMP + Diphosphate (R00720, EC 3.6.1.66). Catalysed by XTP/dITP diphosphohydrolase: ITPA.
  IDP => IMP. IDP + H2O <=> IMP + Orthophosphate (R00961, EC 3.6.1.5, 3.6.1.6, 3.6.1.64). Catalysed by apyrase: 101107489, ENTPD3, ENTPD8; ectonucleoside triphosphate diphosphohydrolase 5/6: ENTPD6, ENTPD5; soluble calcium-activated nucleotidase 1: CANT1; ectonucleoside triphosphate diphosphohydrolase 4: ENTPD4; U8 snoRNA-decapping enzyme: NUDT16 (654329).
  ADP-ribose => D-Ribose 5-phosphate. ADP-ribose + H2O <=> AMP + D-Ribose 5-phosphate (R01054, EC 3.6.1.13, 3.6.1.53). Catalysed by manganese-dependent ADP-ribose/CDP-alcohol diphosphatase: ADPRM (101113772); ADP-ribose diphosphatase / 8-oxo-dGDP phosphatase / ADP-D-ribose pyrophosphorylase: NUDT5 (101117779); ADP-ribose diphosphatase: NUDT9 (100529154).
  alpha-D-Ribose 1-phosphate <=> D-Ribose 5-phosphate (R01057, EC 5.4.2.2, 5.4.2.7). Catalysed by phosphoglucomutase: PGM1 (101109225); phosphoglucomutase / phosphopentomutase: PGM2 (101111285).
  P1,P4-Bis(5'-xanthosyl) tetraphosphate => XTP. P1,P4-Bis(5'-xanthosyl) tetraphosphate + H2O <=> XTP + Xanthosine 5'-phosphate (R02805, EC 3.6.1.17). Catalysed by bis(5'-nucleosidyl)-tetraphosphatase: NUDT2.
  XTP => Xanthosine 5'-phosphate. XTP + H2O <=> Xanthosine 5'-phosphate + Diphosphate (R02720, EC 3.6.1.66). Catalysed by XTP/dITP diphosphohydrolase: ITPA.
  dIDP <=> dITP. ATP + dIDP <=> ADP + dITP (R03530, EC 2.7.4.6). Catalysed by nucleoside-diphosphate kinase: 101102072, NME4, NME7, 105601873, NME6, NME3; adenylate/nucleoside-diphosphate kinase: AK9.
  dITP => 2'-Deoxyinosine 5'-phosphate. dITP + H2O <=> 2'-Deoxyinosine 5'-phosphate + Diphosphate (R03531, EC 3.6.1.66). Catalysed by XTP/dITP diphosphohydrolase: ITPA.
  dIDP => 2'-Deoxyinosine 5'-phosphate. dIDP + H2O <=> 2'-Deoxyinosine 5'-phosphate + Orthophosphate (R10235, EC 3.6.1.64). Catalysed by U8 snoRNA-decapping enzyme: NUDT16.
  Sulfate => Adenylyl sulfate. ATP + Sulfate <=> Diphosphate + Adenylyl sulfate (R00529, EC 2.7.7.4). Catalysed by 3'-phosphoadenosine 5'-phosphosulfate synthase: PAPSS2 (101122238), PAPSS1 (101123377).
  Adenylyl sulfate => 3'-Phosphoadenylyl sulfate. ATP + Adenylyl sulfate <=> ADP + 3'-Phosphoadenylyl sulfate (R00509, EC 2.7.1.25). Catalysed by 3'-phosphoadenosine 5'-phosphosulfate synthase: PAPSS2, PAPSS1.

The pathway described above: Purine metabolism - Ovis aries (sheep)
KEGG pathway oas00230
Class: Metabolism > Nucleotide metabolism

Modules complete in this genome
  De novo purine biosynthesis, PRPP + glutamine => IMP (M00048)
  Adenine ribonucleotide biosynthesis, IMP => ADP,ATP (M00049)
  Guanine ribonucleotide biosynthesis, IMP => GDP,GTP (M00050)
  Deoxyribonucleotide biosynthesis, ADP/GDP/CDP/UDP => dATP/dGTP/dCTP/dUTP (M00053)
  PRPP biosynthesis, ribose-5P => PRPP (M00005)
  Guanine ribonucleotide degradation, GMP => Urate (M00959)
  Adenine ribonucleotide degradation, AMP => Urate (M00958)
